Pathway: alpha-Linolenic acid metabolism - Duganella dendranthematis
KEGG pathway dug00592
Organism: Duganella dendranthematis (Prokaryotes > Bacteria > Betaproteobacteria > Duganella)
The steps and any description are KEGG's general ones. This genome's genes are matched to them by orthology.
Class: Metabolism > Lipid metabolism

Reactions:
3-Oxo-OPC8-CoA => OPC6-CoA. OPC6-CoA + Acetyl-CoA <=> CoA + 3-Oxo-OPC8-CoA (R07891, EC 2.3.1.16). Catalysed by acetyl-CoA acyltransferase: HH213_13825, HH213_23180, HH213_25390.
3-Oxo-OPC6-CoA => OPC4-CoA. OPC4-CoA + Acetyl-CoA <=> CoA + 3-Oxo-OPC6-CoA (R07895, EC 2.3.1.16). Catalysed by acetyl-CoA acyltransferase: HH213_13825, HH213_23180, HH213_25390.
3-Oxo-OPC4-CoA => (+)-7-Isojasmonic acid CoA. (+)-7-Isojasmonic acid CoA + Acetyl-CoA <=> CoA + 3-Oxo-OPC4-CoA (R07899, EC 2.3.1.16). Catalysed by acetyl-CoA acyltransferase: HH213_13825, HH213_23180, HH213_25390.
Phosphatidylcholine => (9Z,12Z,15Z)-Octadecatrienoic acid. Phosphatidylcholine + H2O <=> 1-Acyl-sn-glycero-3-phosphocholine + (9Z,12Z,15Z)-Octadecatrienoic acid (R07859, EC 3.1.1.4). Catalysed by phospholipase A1/A2: HH213_25525.
Phosphatidylcholine => (9Z,12Z,15Z)-Octadecatrienoic acid. Phosphatidylcholine + H2O <=> 2-Acyl-sn-glycero-3-phosphocholine + (9Z,12Z,15Z)-Octadecatrienoic acid (R07860, EC 3.1.1.32). Catalysed by phospholipase A1/A2: HH213_25525.
